Organism: Dethiobacter alkaliphilus AHT 1. Proteins placed by automatic annotation (unreviewed entries).

Sub-pathway: 5-aminolevulinate from L-glutamyl-tRNA(Glu)
Step 1 of 2: glutamyl-tRNA reductase (EC 1.2.1.70). Genes: hemA (DealDRAFT_1468, C0GG59)
  (S)-4-amino-5-oxopentanoate + tRNA(Glu) + NADP(+) = L-glutamyl-tRNA(Glu) + NADPH + H(+) [RHEA:12344]
Step 2 of 2: glutamate-1-semialdehyde 2,1-aminomutase (EC 5.4.3.8). Genes: hemL (DealDRAFT_1458, C0GG49)
  (S)-4-amino-5-oxopentanoate = 5-aminolevulinate [RHEA:14265]

Sub-pathway: coproporphyrinogen-III from 5-aminolevulinate
Step 1 of 4: porphobilinogen synthase (EC 4.2.1.24). Genes: DealDRAFT_1462 (C0GG53)
  2 5-aminolevulinate = porphobilinogen + 2 H2O + H(+) [RHEA:24064]

Pathway: protoporphyrin-IX biosynthesis (porphyrin-containing compound metabolism) in Dethiobacter alkaliphilus AHT 1.
